Integrated stress response (ISR) signaling pathway - Nitrosomonas communis
KEGG pathway nco04156
Organism: Nitrosomonas communis (Prokaryotes > Bacteria > Betaproteobacteria > Nitrosomonas)
Projected from a reference pathway through KEGG orthologs, so not all of it need apply to this organism.
Class: Cellular Processes > Cell growth and death

[Genes]
- AAW31_03810: heat shock protein 90 [K04079]
- AAW31_01355: tRNA-Met [K14230]
- AAW31_14845: tRNA-Met [K14230]
- AAW31_17770: tRNA-Met [K14230]
- dnaK (AAW31_14640): molecular chaperone DnaK [K04043]
- groEL (AAW31_05965): molecular chaperone GroEL [K04077; EC 5.6.1.7]
- groEL (AAW31_15335): molecular chaperone GroEL [K04077; EC 5.6.1.7]
